Pathway: Fatty acid elongation - Cryptococcus neoformans var. grubii H99
KEGG pathway cng00062
Organism: Cryptococcus neoformans var. grubii H99 (Eukaryotes > Fungi > Basidiomycetes > Tremellomycetes)
Derived from the reference map by orthology, which does not show that the pathway is active here.
Only part of this genome's gene assignments is listed here.
Class: Metabolism > Lipid metabolism

[Fatty acid elongation in mitochondria (module M00085, partly present)]
(1) Acyl-CoA + Acetyl-CoA => 3-Oxoacyl-CoA. Acyl-CoA + Acetyl-CoA <=> CoA + 3-Oxoacyl-CoA (R00391, EC 2.3.1.16). Catalysed by acetyl-CoA acyltransferase 2: CNAG_00524.
(2) 3-Oxoacyl-CoA <=> (3S)-3-Hydroxyacyl-CoA. (3S)-3-Hydroxyacyl-CoA + NAD+ <=> 3-Oxoacyl-CoA + NADH + H+ (R01778, EC 1.1.1.35). Catalysed by 3-hydroxyacyl-CoA dehydrogenase: CNAG_00861, CNAG_04308, CNAG_04553, CNAG_05378.
(3) (3S)-3-Hydroxyacyl-CoA <=> trans-2,3-Dehydroacyl-CoA. (3S)-3-Hydroxyacyl-CoA <=> trans-2,3-Dehydroacyl-CoA + H2O (R02685, EC 4.2.1.17). Catalysed by enoyl-CoA hydratase: CNAG_04531.
(4) trans-2,3-Dehydroacyl-CoA => Acyl-CoA. Reaction R07162.
(5) From the substrate of step 1: Butanoyl-CoA + Acetyl-CoA => 3-Oxohexanoyl-CoA. Acetyl-CoA + Butanoyl-CoA <=> CoA + 3-Oxohexanoyl-CoA (R01177, EC 2.3.1.16). Catalysed by acetyl-CoA acyltransferase 2: CNAG_00524.
(6) 3-Oxohexanoyl-CoA <=> (S)-Hydroxyhexanoyl-CoA. (S)-Hydroxyhexanoyl-CoA + NAD+ <=> 3-Oxohexanoyl-CoA + NADH + H+ (R04748, EC 1.1.1.35). Catalysed by 3-hydroxyacyl-CoA dehydrogenase: CNAG_00861, CNAG_04308, CNAG_04553, CNAG_05378.
(7) (S)-Hydroxyhexanoyl-CoA <=> trans-Hex-2-enoyl-CoA. (S)-Hydroxyhexanoyl-CoA <=> trans-Hex-2-enoyl-CoA + H2O (R04749, EC 4.2.1.17). Catalysed by enoyl-CoA hydratase: CNAG_04531.
(8) trans-Hex-2-enoyl-CoA => Hexanoyl-CoA. Reaction R06985.
(9) Hexanoyl-CoA + Acetyl-CoA => 3-Oxooctanoyl-CoA. Hexanoyl-CoA + Acetyl-CoA <=> CoA + 3-Oxooctanoyl-CoA (R04747, EC 2.3.1.16). Catalysed by acetyl-CoA acyltransferase 2: CNAG_00524.
(10) 3-Oxooctanoyl-CoA <=> (S)-3-Hydroxyoctanoyl-CoA. (S)-3-Hydroxyoctanoyl-CoA + NAD+ <=> 3-Oxooctanoyl-CoA + NADH + H+ (R04745, EC 1.1.1.35). Catalysed by 3-hydroxyacyl-CoA dehydrogenase: CNAG_00861, CNAG_04308, CNAG_04553, CNAG_05378.
(11) (S)-3-Hydroxyoctanoyl-CoA <=> trans-Oct-2-enoyl-CoA. (S)-3-Hydroxyoctanoyl-CoA <=> trans-Oct-2-enoyl-CoA + H2O (R04746, EC 4.2.1.17). Catalysed by enoyl-CoA hydratase: CNAG_04531.
(12) trans-Oct-2-enoyl-CoA => Octanoyl-CoA. Reaction R03776.
(13) Octanoyl-CoA + Acetyl-CoA => 3-Oxodecanoyl-CoA. Octanoyl-CoA + Acetyl-CoA <=> CoA + 3-Oxodecanoyl-CoA (R03778, EC 2.3.1.16). Catalysed by acetyl-CoA acyltransferase 2: CNAG_00524.
(14) 3-Oxodecanoyl-CoA <=> (S)-Hydroxydecanoyl-CoA. (S)-Hydroxydecanoyl-CoA + NAD+ <=> 3-Oxodecanoyl-CoA + NADH + H+ (R04743, EC 1.1.1.35). Catalysed by 3-hydroxyacyl-CoA dehydrogenase: CNAG_00861, CNAG_04308, CNAG_04553, CNAG_05378.
(15) (S)-Hydroxydecanoyl-CoA <=> trans-Dec-2-enoyl-CoA. (S)-Hydroxydecanoyl-CoA <=> trans-Dec-2-enoyl-CoA + H2O (R04744, EC 4.2.1.17). Catalysed by enoyl-CoA hydratase: CNAG_04531.
(16) trans-Dec-2-enoyl-CoA => Decanoyl-CoA. Reaction R04753.
(17) Decanoyl-CoA + Acetyl-CoA => 3-Oxododecanoyl-CoA. Decanoyl-CoA + Acetyl-CoA <=> CoA + 3-Oxododecanoyl-CoA (R04742, EC 2.3.1.16). Catalysed by acetyl-CoA acyltransferase 2: CNAG_00524.
(18) 3-Oxododecanoyl-CoA <=> (S)-3-Hydroxydodecanoyl-CoA. (S)-3-Hydroxydodecanoyl-CoA + NAD+ <=> 3-Oxododecanoyl-CoA + NADH + H+ (R04741, EC 1.1.1.35). Catalysed by 3-hydroxyacyl-CoA dehydrogenase: CNAG_00861, CNAG_04308, CNAG_04553, CNAG_05378.
(19) (S)-3-Hydroxydodecanoyl-CoA <=> 2-trans-Dodecenoyl-CoA. (S)-3-Hydroxydodecanoyl-CoA <=> 2-trans-Dodecenoyl-CoA + H2O (R04170, EC 4.2.1.17). Catalysed by enoyl-CoA hydratase: CNAG_04531.
(20) 2-trans-Dodecenoyl-CoA => Lauroyl-CoA. Reaction R03856.
(21) Lauroyl-CoA + Acetyl-CoA => 3-Oxotetradecanoyl-CoA. Lauroyl-CoA + Acetyl-CoA <=> CoA + 3-Oxotetradecanoyl-CoA (R03858, EC 2.3.1.16). Catalysed by acetyl-CoA acyltransferase 2: CNAG_00524.
(22) 3-Oxotetradecanoyl-CoA <=> (S)-3-Hydroxytetradecanoyl-CoA. (S)-3-Hydroxytetradecanoyl-CoA + NAD+ <=> 3-Oxotetradecanoyl-CoA + NADH (R04739, EC 1.1.1.35). Catalysed by 3-hydroxyacyl-CoA dehydrogenase: CNAG_00861, CNAG_04308, CNAG_04553, CNAG_05378.
(23) (S)-3-Hydroxytetradecanoyl-CoA <=> trans-Tetradec-2-enoyl-CoA. (S)-3-Hydroxytetradecanoyl-CoA <=> trans-Tetradec-2-enoyl-CoA + H2O (R04740, EC 4.2.1.17). Catalysed by enoyl-CoA hydratase: CNAG_04531.
(24) trans-Tetradec-2-enoyl-CoA => Tetradecanoyl-CoA. Reaction R03989.
(25) Tetradecanoyl-CoA + Acetyl-CoA => 3-Oxopalmitoyl-CoA. Tetradecanoyl-CoA + Acetyl-CoA <=> CoA + 3-Oxopalmitoyl-CoA (R03991, EC 2.3.1.16). Catalysed by acetyl-CoA acyltransferase 2: CNAG_00524.
(26) 3-Oxopalmitoyl-CoA <=> (S)-3-Hydroxyhexadecanoyl-CoA. (S)-3-Hydroxyhexadecanoyl-CoA + NAD+ <=> 3-Oxopalmitoyl-CoA + NADH + H+ (R04737, EC 1.1.1.35). Catalysed by 3-hydroxyacyl-CoA dehydrogenase: CNAG_00861, CNAG_04308, CNAG_04553, CNAG_05378.
(27) (S)-3-Hydroxyhexadecanoyl-CoA <=> trans-Hexadec-2-enoyl-CoA. (S)-3-Hydroxyhexadecanoyl-CoA <=> trans-Hexadec-2-enoyl-CoA + H2O (R04738, EC 4.2.1.17). Catalysed by enoyl-CoA hydratase: CNAG_04531.
(28) trans-Hexadec-2-enoyl-CoA => Palmitoyl-CoA. Reaction R01278.

[Further reactions]
Palmitoyl-CoA => Hexadecanoic acid. Palmitoyl-CoA + H2O <=> CoA + Hexadecanoic acid (R01274, EC 3.1.2.22). Catalysed by palmitoyl-protein thioesterase: CNAG_00098.
Very-long-chain (3R)-3-hydroxyacyl-CoA => Very-long-chain trans-2,3-dehydroacyl-CoA. Very-long-chain (3R)-3-hydroxyacyl-CoA <=> Very-long-chain trans-2,3-dehydroacyl-CoA + H2O (R10827, EC 4.2.1.134). Catalysed by very-long-chain (3R)-3-hydroxyacyl-CoA dehydratase: CNAG_02487.
